brassinosteroid biosynthesis II

Organism: Olea europaea var. sylvestris
Source: Oeuropaea_sylvestrisCyc enzyme list, placed on PMN pathways by enzyme name (computationally predicted pathway/genome database)

Identifier: PWY-2582
Synonyms: brassinosteroid biosynthesis - C-22 oxidation branch
Pathway class: Brassinosteroid Biosynthesis
Part of: superpathway of C28 brassinosteroid biosynthesis
Linked pathways: 6-deoxotyphasterol -> brassinosteroid biosynthesis I
Evidence in the reference record: experimental
References: PMID 10377996, 12376657, 17138693

Summary (from the reference record of this pathway):
Brassinosteroids are steroidal hormones that regulate the growth and development of plants. Brassinosteroids are C27, C28 and C29 steroids depending on their C-24 alkyl substituents. More than 50 free, naturally occurring brassinosteroids have been identified in plants, of which brassinolide (BL) is the most biologically active C28, and together with its C28 congeners, is distributed widely in the plant kingdom [PMID 15012241]. The biosynthesis pathway of brassinolide was initially elucidated using cultured Catharanthus roseus cells. Extensive metabolic studies suggested parallel-branched brassinolide pathways, namely the early and late C-6 oxidation pathways [PMID 14502988]. It has been proposed that the late C-6 oxidation pathway plays a predominant role in the light, whereas the early C-6 oxidation pathway is dominant in the dark (see brassinosteroid biosynthesis I) [PMID 10982435]. Recent studies suggest that there is a crosstalk between these parallel pathways, implying that they are not totally autonomous. The operation of an early C-22 oxidation branch of the brassinosteroid biosynthetic pathway has also been demonstrated [PMID 12376657]. The existence of this alternative biosynthesis branch has been postulated from the study of the Arabidopsis thaliana sax1 and det2 mutants. This novel bypass pathway is composed of C22-hydroxylated compounds. The sax1 phenotype could be rescued by application of synthetic 22α-hydroxy-campest-4-en-3-one and 22α-hydroxy-5α-campestan-3-one. These compounds have since been detected in planta [PMID 12376657, 11489171]. This C22α-hydroxy pathway seems to be active in the dark as, under those conditions, its compounds can also phenotypically restore dwf4 and det2 [PMID 10377996]. The Arabidopsis DWF4 which encodes a CYP90B1 monooxygenase was subsequently cloned. In vitro kinetic analysis showed that the Km value for campesterol was 9 times lower than that for campestanol, and that the catalytic efficiency (Kcat/Km) for campesterol was 325 times higher than that for campestanol [PMID 16460510]. In Arabidopsis seedlings, the concentration of campesterol was found to be 58 times higher than that of campestanol. Taken together it suggests that campesterol is the major substrate of CYP90B1 and that the C-22 hydroxylation branch is the main route of brassinosteroid biosynthesis in plants (at least in Arabidopsis) [PMID 16460510]. Additional shortcuts by C-23 hydroxylation have also been detected recently [PMID 17138693].

Reactions in order:
1. campesterol => campest-4-en-3β-ol (EC 5.3.3.1; RXN-709)
   no enzyme is linked to this step in the database
2. campest-4-en-3β-ol + NAD+ => campest-4-en-3-one + NADH + H+ (EC 1.1.1.357; RXN-710)
   no enzyme is linked to this step in the database
3. H+ + campest-4-en-3-one + dioxygen + NADPH => (22α)-hydroxy-campest-4-en-3-one + H2O + NADP+ (EC 1.14.13; RXN-4231)
   enzyme: campest-4-en-3-one hydroxylase, encoded by Oeu025188.1, Oeu012894.2, Oeu050456.1
4. H+ + campesterol + dioxygen + NADPH => (22α)-hydroxy-campesterol + H2O + NADP+ (EC 1.14.13; RXN-4225)
   enzyme: campesterol,NADPH:oxygen oxidoreductase, encoded by Oeu025188.1, Oeu012894.2, Oeu050456.1
5. (22α)-hydroxy-campesterol + an oxidized electron carrier => (22α)-hydroxy-campest-4-en-3-one + a reduced two electron carrier (EC 1.1.99; RXN-4226)
   no enzyme is linked to this step in the database
6. H+ + (22α)-hydroxy-campest-4-en-3-one + NADPH => (22S,24R)-22-hydroxy-5α-ergostan-3-one + NADP+ (EC 1.3.1; RXN-4229)
   no enzyme is linked to this step in the database
   follows step 3
7. H+ + campest-4-en-3-one + NADPH => (5α)-campestan-3-one + NADP+ (EC 1.3.1; RXN-711)
   no enzyme is linked to this step in the database
   follows step 2
8. H+ + (5α)-campestan-3-one + dioxygen + NADPH => (22S,24R)-22-hydroxy-5α-ergostan-3-one + H2O + NADP+ (EC 1.14.13; RXN-4230)
   no enzyme is linked to this step in the database
9. (22S,24R)-22-hydroxy-5α-ergostan-3-one + a reduced two electron carrier => 6-deoxocathasterone + an oxidized electron carrier (EC 1.1; RXN-4228)
   no enzyme is linked to this step in the database
   follows step 6
10. (5α)-campestan-3-one + a reduced two electron carrier => campestanol + an oxidized electron carrier (EC 1.1; RXN-712)
   no enzyme is linked to this step in the database
   follows step 7
11. H+ + campestanol + dioxygen + NADPH => 6-deoxocathasterone + H2O + NADP+ (EC 1.14.13; RXN-773)
   enzyme: campestanol hydroxylase, encoded by Oeu025188.1, Oeu012894.2, Oeu050456.1
12. 6-deoxocathasterone + dioxygen + a reduced two electron carrier => 6-deoxoteasterone + H2O + an oxidized electron carrier (EC 1.14.99; RXN-774)
   enzyme: 6-deoxocathasterone hydroxylase, encoded by Oeu025266.1
   follows step 9
13. 6-deoxoteasterone + an oxidized electron carrier => 3-dehydro-6-deoxoteasterone + a reduced two electron carrier (EC 1.1; RXN-775)
   no enzyme is linked to this step in the database
14. (22S,24R)-22-hydroxy-5α-ergostan-3-one + dioxygen + NADPH + H+ => 3-dehydro-6-deoxoteasterone + NADP+ + H2O (EC 1.14.13.112; RXN-11101)
   enzyme: (22S)-22-hydroxy-5alpha-campestan-3-one C-23 hydroxylase, encoded by Oeu011898.1, Oeu046015.1, Oeu026745.1
   follows step 6
15. H+ + (22α)-hydroxy-campest-4-en-3-one + NADPH + dioxygen => (22R,23R)-22,23-dihydroxy-campest-4-en-3-one + NADP+ + H2O (EC 1.14.13; RXN-11530)
   enzyme: (22S)-22-hydroxy-campest-4-en-3-one C-23 hydroxylase, encoded by Oeu011898.1, Oeu046015.1, Oeu026745.1
   follows step 5
16. H+ + (22α)-hydroxy-campesterol + NADPH + dioxygen => (22R,23R)-22,23-dihydroxycampesterol + NADP+ + H2O (EC 1.14.13; RXN-11529)
   enzyme: (22S)-22-hydroxy-campesterol C-23 hydroxylase, encoded by Oeu011898.1, Oeu046015.1, Oeu026745.1
   follows step 4
17. (22R,23R)-22,23-dihydroxycampesterol + an oxidized electron carrier => (22R,23R)-22,23-dihydroxy-campest-4-en-3-one + a reduced two electron carrier (EC 1.1.99; RXN-11533)
   no enzyme is linked to this step in the database
18. (22R,23R)-22,23-dihydroxy-campest-4-en-3-one + a reduced two electron carrier => 3-dehydro-6-deoxoteasterone + an oxidized electron carrier (EC 1.1; RXN-11534)
   no enzyme is linked to this step in the database
   follows step 15
19. 3-dehydro-6-deoxoteasterone + a reduced two electron carrier => 6-deoxotyphasterol + an oxidized electron carrier (EC 1.1; RXN-776)
   no enzyme is linked to this step in the database
   follows step 14, 13
20. a reduced two electron carrier + (22S,24R)-22-hydroxy-5α-ergostan-3-one => 3-epi-6-deoxocathasterone + an oxidized electron carrier (EC 1.1.99; RXN-11532)
   no enzyme is linked to this step in the database
   follows step 6
21. H+ + 3-epi-6-deoxocathasterone + NADPH + dioxygen => 6-deoxotyphasterol + NADP+ + H2O (EC 1.14.13; RXN-11531)
   enzyme: 3-epi-6-deoxocathasterone C-23 hydroxylase, encoded by Oeu011898.1, Oeu046015.1, Oeu026745.1

Genes (7): Oeu025188.1, Oeu012894.2, Oeu050456.1, Oeu025266.1, Oeu011898.1, Oeu046015.1, Oeu026745.1
